Pathway: Monobactam biosynthesis - Thermoplasmatales archaeon BRNA1
KEGG pathway tar00261
Organism: Thermoplasmatales archaeon BRNA1 (Prokaryotes > Archaea > Thermoplasmatota > unclassified Thermoplasmatales)
Genes are placed on KEGG's reference pathway by orthology. The organism may not use every step.
Only part of this genome's gene assignments is listed here.
Class: Metabolism > Biosynthesis of other secondary metabolites

Monobactams are beta-lactam antibiotics containing a monocyclic beta-lactam nucleus, which is structurally different from penicillin and cephalosporin core structures with another fused ring. This diagram shows biosynthesis of nocardicin A, a naturally occurring monobactam, via the pentapeptide formed by condensation of L-4-hydroxyphenylglycine (L-pHPG), L-arginine and L-serine. Other naturally occurring monobactams are also shown but the biosynthetic pathway is not yet fully characterized. Sulfazecin and other 3-aminomonobactamic acid derivatives are derived from serine or threonine, and tabtoxinine-beta-lactam is a phytotoxin. Aztreonam, a synthetic monobactam originally isolated as SQ 26,180 from Chromobacterium violaceum, is the first clinically used monobactam.

Reactions:
* L-Aspartate => 4-Phospho-L-aspartate. ATP + L-Aspartate <=> ADP + 4-Phospho-L-aspartate (R00480, EC 2.7.2.4). Catalysed by aspartate kinase: TALC_01399.
